Pathway: Polyketide sugar unit biosynthesis - Klebsiella electrica
KEGG pathway ree00523
Organism: Klebsiella electrica (Prokaryotes > Bacteria > Enterobacteria > Klebsiella)
The steps and any description are KEGG's general ones. This genome's genes are matched to them by orthology.
Class: Metabolism > Metabolism of terpenoids and polyketides

## dTDP-L-Rha biosynthesis, Glc-1P => dTDP-L-Rha (module M00793, complete in this genome)
(1) D-Glucose 1-phosphate => dTDP-glucose. dTTP + D-Glucose 1-phosphate <=> Diphosphate + dTDP-glucose (R02328, EC 2.7.7.24). Catalysed by glucose-1-phosphate thymidylyltransferase: rmlA2 (electrica_01672).
(2) dTDP-glucose => dTDP-4-oxo-6-deoxy-D-glucose. dTDP-glucose <=> dTDP-4-oxo-6-deoxy-D-glucose + H2O (R06513, EC 4.2.1.46). Catalysed by dTDP-glucose 4,6-dehydratase: rffG (electrica_01669).
(3) dTDP-4-oxo-6-deoxy-D-glucose <=> dTDP-4-dehydro-beta-L-rhamnose (R06514, EC 5.1.3.13). Catalysed by dTDP-4-dehydrorhamnose 3,5-epimerase: rmlC (electrica_01673).
(4) dTDP-4-dehydro-beta-L-rhamnose => dTDP-L-rhamnose. dTDP-L-rhamnose + NADP+ <=> dTDP-4-dehydro-beta-L-rhamnose + NADPH + H+ (R02777, EC 1.1.1.133). Catalysed by dTDP-4-dehydrorhamnose reductase: rfbD_1 (electrica_01674).

## Compounds on the reference map, across all species
D-Glucose 1-phosphate; dTDP-4-dehydro-beta-L-rhamnose; dTDP-glucose; dTDP-6-deoxy-beta-L-talose; dTDP-L-rhamnose; dTDP-4-amino-4,6-dideoxy-D-glucose; dTDP-D-glucuronate; dTDP-3,4-dioxo-2,6-dideoxy-D-glucose; dTDP-D-fucose; dTDP-4-dimethylamino-4,6-dideoxy-5-C-methyl-D-allose; dTDP-4-oxo-5-C-methyl-L-rhamnose; dTDP-4-amino-4,6-dideoxy-5-C-methyl-D-allose; dTDP-4-oxo-6-deoxy-D-glucose; dTDP-3-oxo-6-deoxy-D-glucose; dTDP-3-oxo-4,6-dideoxy-D-glucose; dTDP-3-amino-3,4,6-trideoxy-D-glucose; dTDP-D-desosamine; dTDP-6-deoxy-D-allose; dTDP-3-methyl-4-oxo-2,6-dideoxy-L-allose; dTDP-L-mycarose; Maltol; dTDP-L-megosamine; dTDP-L-olivose; dTDP-L-oleandrose; dTDP-4-oxo-2,6-dideoxy-D-glucose; dTDP-3-amino-3,6-dideoxy-D-glucose; dTDP-4-oxo-6-deoxy-D-allose; dTDP-4-oxo-2,6-dideoxy-L-mannose; dTDP-4-oxo-2,6-dideoxy-D-allose; dTDP-D-mycaminose; dTDP-3-amino-2,3,6-trideoxy-4-keto-D-glucose; dTDP-5-dimethyl-L-lyxose; dTDP-3-oxo-2,6-dideoxy-D-glucose; dTDP-2,6-dideoxy-D-kanosamine; dTDP-D-angolosamine; dTDP-4-oxo-2,3,6-trideoxy-D-glucose; dTDP-4-amino-2,3,4,6-tetradeoxy-D-glucose; dTDP-D-forosamine; dTDP-3-methyl-4-oxo-2,6-dideoxy-D-glucose; dTDP-3-amino-3,6-dideoxy-alpha-D-galactopyranose; dTDP-3-dimethylamino-3,6-dideoxy-alpha-D-galactopyranose; dTDP-3-dehydro-6-deoxy-alpha-D-galactopyranose; dTDP-3-acetamido-3,6-dideoxy-alpha-D-galactopyranose; dTDP-alpha-D-fucofuranose; dTDP-3-O-methyl-4-oxo-2,6-dideoxy-L-mannose; dTDP-3-N,N-dimethylamino-2,3,6-trideoxy-4-keto-D-glucose; dTDP-3-N,N-dimethylamino-4-oxo-2,3,6-trideoxy-L-allose; dTDP-4-hydroxyamino-4,6-dideoxy-alpha-D-glucose; dTDP-4-deoxy-4-thio-alpha-D-digitoxose; dTDP-3-O-methyl-beta-L-rhamnose; dTDP-4-oxo-alpha-D-xylose; dTDP-4-oxo-2-deoxy-alpha-D-pentos-2-ene; dTDP-4-oxo-2-deoxy-beta-L-xylose; dTDP-4-amino-2,4-dideoxy-beta-L-xylose; dTDP-4-methylamino-2,4-dideoxy-beta-L-xylose; dTDP-4-ethylamino-3-O-methyl-2,4-dideoxy-L-threo-pentopyranose; dTDP-3-methyl-4-oxo-alpha-D-ribopyranose; dTDP-madurosamine

## Modules complete in this genome
* dTDP-L-Rha biosynthesis, Glc-1P => dTDP-L-Rha (M00793)

## Related pathways
* Novobiocin biosynthesis; Amino sugar and nucleotide sugar metabolism; Streptomycin biosynthesis
